Organism: Chenopodium quinoa
Source: MapMan bin assignment (MapMan store resource 546)

Genes assigned to this bin (2):
- aur62025106-ra
- aur62037158-ra

MapMan bin: RNA processing > RNA homeostasis > mRNA deadenylation-dependent decay > XRN4-exoribonuclease cofactor (LARP1)
Identifier: 16.4.3.4
Parent bin: RNA processing > RNA homeostasis > mRNA deadenylation-dependent decay
